Organism: Amborella trichopoda
Source: MapMan bin assignment (PLAZA 5.0)

Genes assigned to this bin (3):
- ATR0033G035
- ATR0059G037
- ATR0584G035

MapMan bin: Phytohormone action > ethylene > biosynthesis > 1-aminocyclopropane-1-carboxylate (ACC) oxidase
Identifier: 11.5.1.2
Parent bin: Phytohormone action > ethylene > biosynthesis
